UDP-alpha-D-glucuronate biosynthesis in Cryomorpha ignava

Class: Nucleotide-sugar biosynthesis. Proteins placed by automatic annotation (unreviewed entries).

Sub-pathway: UDP-alpha-D-glucuronate from UDP-alpha-D-glucose
Step 1 of 1: UDP-glucose 6-dehydrogenase (EC 1.1.1.22). Genes: G3O08_18735 (A0A7K3WV17)
  UDP-alpha-D-glucose + 2 NAD(+) + H2O = UDP-alpha-D-glucuronate + 2 NADH + 3 H(+) [RHEA:23596]
